A KEGG organism pathway
Organism: Plectropomus leopardus (leopard coralgrouper) (Eukaryotes > Animals > Fishes > other Teleostei)
The steps and any description are KEGG's general ones. This genome's genes are matched to them by orthology.

Genes
* psma1 (121950087): proteasome subunit alpha type-1 [K02725; EC 3.4.25.1]
* psma2a (121945588): proteasome subunit alpha type-2 [K02726; EC 3.4.25.1]
* 121940846: proteasome subunit alpha type-4-like [K02728; EC 3.4.25.1]
* 121943136: proteasome subunit alpha type-4-like [K02728; EC 3.4.25.1]
* psma4 (121950147): proteasome subunit alpha type-4 [K02728; EC 3.4.25.1]
* psma5 (121950836): proteasome subunit alpha type-5 [K02729; EC 3.4.25.1]
* 121940875: proteasome subunit alpha type-6-like [K02730; EC 3.4.25.1]
* 121942984: proteasome subunit alpha type-6-like [K02730; EC 3.4.25.1]
* psma6a (121953425): proteasome subunit alpha type-6a [K02730; EC 3.4.25.1]
* psma6b (121955755): proteasome subunit alpha type-6 [K02730; EC 3.4.25.1]
* psma8 (121951339): proteasome subunit alpha-type 8 [K02731; EC 3.4.25.1]
* psmb1 (121952004): proteasome subunit beta type-1 [K02732; EC 3.4.25.1]
* psmb2 (121957881): proteasome subunit beta type-2 [K02734; EC 3.4.25.1]
* psmb3 (121942283): proteasome subunit beta type-3 [K02735; EC 3.4.25.1]
* psmb4 (121937790): proteasome subunit beta type-4 [K02736; EC 3.4.25.1]
* psmb5 (121951318): proteasome subunit beta type-5 [K02737; EC 3.4.25.1]
* psmb12 (121958318): proteasome subunit beta type-6-B like protein-like isoform X1 [K02738; EC 3.4.25.1]
* psmb13a (121958317): proteasome 20S subunit beta 13a [K02739; EC 3.4.25.1]
* psmb7 (121959632): proteasome subunit beta type-7 isoform X1 [K02739; EC 3.4.25.1]
* psmb10 (121959981): proteasome subunit beta type-10 [K02739; EC 3.4.25.1]
* psmb8a (121958140): proteasome subunit beta type-8 [K02740; EC 3.4.25.1]
* psmb8a (121966615): proteasome subunit beta type-8-like [K02740; EC 3.4.25.1]
* psmd2 (121943314): 26S proteasome regulatory subunit N1 [K03028]
* psmd14 (121942704): 26S proteasome non-ATPase regulatory subunit 14 [K03030]
* psmd8 (121943167): 26S proteasome regulatory subunit N12 [K03031]
* psmd1 (121965874): 26S proteasome regulatory subunit N2 [K03032]
* psmd3 (121939865): 26S proteasome regulatory subunit N3 [K03033]
* psmd12 (121942551): 26S proteasome regulatory subunit N5 [K03035]
* 121956889: 26S proteasome regulatory subunit N6 [K03036]
* psmd11b (121959052): 26S proteasome regulatory subunit N6 [K03036]
* psmd6 (121949801): 26S proteasome regulatory subunit N7 [K03037]
* psmd7 (121950117): 26S proteasome regulatory subunit N8 [K03038]
* psmd13 (121938330): 26S proteasome regulatory subunit N9 [K03039]
* psmc2 (121961618): 26S proteasome regulatory subunit T1 [K03061]
* psmc1b (121955479): 26S proteasome regulatory subunit T2 [K03062]
* psmc4 (121945968): 26S proteasome regulatory subunit T3 [K03063]
* psmc6 (121955609): 26S proteasome regulatory subunit T4 [K03064]
* psmc3 (121951760): 26S proteasome regulatory subunit T5 [K03065]
* psmc5 (121958622): 26S proteasome regulatory subunit T6 [K03066]
* adrm1 (121946418): 26S proteasome regulatory subunit N13 [K06691]
* 121947143: 26S proteasome regulatory subunit N13 [K06691]
* psmd9 (121965015): 26S proteasome regulatory subunit N4 [K06693]
* psme1 (121960908): proteasome activator subunit 1 (PA28 alpha) [K06696]
* psme2 (121960550): proteasome activator subunit 2 (PA28 beta) [K06697]
* 121966817: proteasome activator subunit 2 (PA28 beta) [K06697]
* psme3 (121958760): LOW QUALITY PROTEIN: proteasome activator complex subunit 3 [K06698]
* psme4a (121954280): proteasome activator subunit 4 [K06699]
* psme4b (121959148): proteasome activator subunit 4 [K06699]
* psmf1 (121960526): proteasome inhibitor subunit 1 (PI31) [K06700]
* psmb11b (121941418): 20S proteasome subunit beta 11 [K11598; EC 3.4.25.1]
* psmb11a (121951303): 20S proteasome subunit beta 11 [K11598; EC 3.4.25.1]
* pomp (121960506): proteasome maturation protein [K11599]

Name of this pathway: Proteasome - Plectropomus leopardus (leopard coralgrouper)
KEGG pathway plep03050
Class: Genetic Information Processing > Folding, sorting and degradation
